Porphyrin metabolism - Emergencia sp. JLR.KK010
KEGG pathway emj00860
Organism: Emergencia sp. JLR.KK010 (Prokaryotes > Bacteria > Clostridia > Emergencia)
Derived from the reference map by orthology, which does not show that the pathway is active here.
Only part of this genome's gene assignments is listed here.
Class: Metabolism > Metabolism of cofactors and vitamins

Porphyrins are a group of chemical compounds with the backbone ring structure consisting of four linked pyrrole units. Metal complexes of porphyrins, as well as those of corrinoids with the one-carbon shorter ring structure, play important biological roles. They include iron-containing heme, magnesium-containing chlorophyll, nickel-containing coenzyme F430 and cobalt-containing cobamide (such as vitamin B12 coenzyme) as shown in this map.

Cobalamin biosynthesis, aerobic, uroporphyrinogen III => precorrin 2 => cobyrinate a,c-diamide (module M00925, partly present):
(1) Uroporphyrinogen III => Precorrin 2. 2 S-Adenosyl-L-methionine + Uroporphyrinogen III <=> 2 S-Adenosyl-L-homocysteine + Precorrin 2 (R03194, EC 2.1.1.107). Catalysed by uroporphyrinogen III methyltransferase / synthase: cobA (V1225_09295).
(2) Precorrin 2 => Precorrin 3A. S-Adenosyl-L-methionine + Precorrin 2 <=> S-Adenosyl-L-homocysteine + Precorrin 3A + H+ (R03948, EC 2.1.1.130). Catalysed by precorrin-2/cobalt-factor-2 C20-methyltransferase: cobI (V1225_09255).
(3) Precorrin 3A => Precorrin 3B. Reaction R05217.
(4) Precorrin 3B => Precorrin 4. S-Adenosyl-L-methionine + Precorrin 3B <=> S-Adenosyl-L-homocysteine + Precorrin 4 (R05180, EC 2.1.1.131). Catalysed by precorrin-3B C17-methyltransferase / cobalt-factor III methyltransferase: cobJ (V1225_09275).
(5) Precorrin 4 => Precorrin 5. S-Adenosyl-L-methionine + Precorrin 4 <=> S-Adenosyl-L-homocysteine + Precorrin 5 (R05181, EC 2.1.1.133). Catalysed by precorrin-4/cobalt-precorrin-4 C11-methyltransferase: cobM (V1225_09260).
(6) Precorrin 5 => Precorrin 6X. Reaction R05219.
(7) Precorrin 6X => Precorrin 6Y. Precorrin 6Y + NADP+ <=> Precorrin 6X + NADPH + H+ (R05150, EC 1.3.1.54). Catalysed by precorrin-6A/cobalt-precorrin-6A reductase: cobK (V1225_09280).
(8) Precorrin 6Y => Precorrin 8X. 2 S-Adenosyl-L-methionine + Precorrin 6Y <=> 2 S-Adenosyl-L-homocysteine + Precorrin 8X + CO2 (R05149, EC 2.1.1.132). Catalysed by precorrin-6B C5,15-methyltransferase / cobalt-precorrin-6B C5,C15-methyltransferase: cbiE (V1225_09310).
(9) Precorrin 8X => Hydrogenobyrinate. Reaction R05177.
(10) Hydrogenobyrinate => Hydrogenobyrinate a,c diamide. Reaction R05224.
(11) Hydrogenobyrinate a,c diamide => Cob(II)yrinate a,c diamide. Reaction R05227.

Heme biosynthesis, plants and bacteria, glutamate => heme (module M00121, partly present):
(1) L-Glutamate => L-Glutamyl-tRNA(Glu). tRNA(Glu) + L-Glutamate + ATP <=> L-Glutamyl-tRNA(Glu) + Diphosphate + AMP (R05578, EC 6.1.1.17). Catalysed by glutamyl-tRNA synthetase: gltX (V1225_06095).
(2) L-Glutamyl-tRNA(Glu) => (S)-4-Amino-5-oxopentanoate. Reaction R04109.
(3) (S)-4-Amino-5-oxopentanoate => 5-Aminolevulinate. 5-Aminolevulinate <=> (S)-4-Amino-5-oxopentanoate (R02272, EC 5.4.3.8). Catalysed by glutamate-1-semialdehyde 2,1-aminomutase: hemL (V1225_09305).
(4) 5-Aminolevulinate => Porphobilinogen. 2 5-Aminolevulinate <=> Porphobilinogen + 2 H2O (R00036, EC 4.2.1.24). Catalysed by porphobilinogen synthase: hemB (V1225_09300).
(5) Porphobilinogen => Hydroxymethylbilane. 4 Porphobilinogen + H2O <=> Hydroxymethylbilane + 4 Ammonia (R00084, EC 2.5.1.61). Catalysed by hydroxymethylbilane synthase: hemC (V1225_09290).
(6) Hydroxymethylbilane => Uroporphyrinogen III. Hydroxymethylbilane <=> Uroporphyrinogen III + H2O (R03165, EC 4.2.1.75). Catalysed by uroporphyrinogen III methyltransferase / synthase: cobA.
(7) Uroporphyrinogen III => Coproporphyrinogen III. Reaction R03197.
(8) Coproporphyrinogen III => Protoporphyrinogen IX. Reaction R03220 or R06895.
(9) Protoporphyrinogen IX => Protoporphyrin. Reaction R03222 or R09489 or R12605.
(10) Protoporphyrin => Heme. Reaction R00310.

Further reactions:
* Cobalt-sirohydrochlorin => Cobalt-factor III. Cobalt-sirohydrochlorin + S-Adenosyl-L-methionine <=> Cobalt-factor III + S-Adenosyl-L-homocysteine (R05808, EC 2.1.1.151). Catalysed by precorrin-2/cobalt-factor-2 C20-methyltransferase: cobI.
* Cobalt-factor III => Cobalt-precorrin 4. S-Adenosyl-L-methionine + Cobalt-factor III + Reduced acceptor <=> S-Adenosyl-L-homocysteine + Cobalt-precorrin 4 + Acceptor (R11580, EC 2.1.1.272). Catalysed by precorrin-3B C17-methyltransferase / cobalt-factor III methyltransferase: cobJ.
* Cobalt-precorrin 4 => Cobalt-precorrin 5A. Cobalt-precorrin 4 + S-Adenosyl-L-methionine <=> Cobalt-precorrin 5A + S-Adenosyl-L-homocysteine (R05810, EC 2.1.1.271). Catalysed by precorrin-4/cobalt-precorrin-4 C11-methyltransferase: cobM.
* Cobalt-precorrin 5B => Cobalt-precorrin 6. Cobalt-precorrin 5B + S-Adenosyl-L-methionine <=> Cobalt-precorrin 6 + S-Adenosyl-L-homocysteine (R07773, EC 2.1.1.195). Catalysed by cobalt-precorrin-5B (C1)-methyltransferase: cbiD (V1225_09250).
* Cobalt-precorrin 6 => Cobalt-dihydro-precorrin 6. Cobalt-precorrin 6 + NADH + H+ <=> Cobalt-dihydro-precorrin 6 + NAD+ (R05812, EC 1.3.1.106). Catalysed by precorrin-6A/cobalt-precorrin-6A reductase: cobK.
* Cobalt-dihydro-precorrin 6 => Cobalt-precorrin 7. Cobalt-dihydro-precorrin 6 + S-Adenosyl-L-methionine <=> Cobalt-precorrin 7 + S-Adenosyl-L-homocysteine + CO2 (R07774, EC 2.1.1.196). Catalysed by precorrin-6B C5,15-methyltransferase / cobalt-precorrin-6B C5,C15-methyltransferase: cbiE.
* Cobalt-precorrin 7 => Cobalt-precorrin 8. Cobalt-precorrin 7 + S-Adenosyl-L-methionine <=> Cobalt-precorrin 8 + S-Adenosyl-L-homocysteine (R07775, EC 2.1.1.289). Catalysed by precorrin-6B C5,15-methyltransferase / cobalt-precorrin-6B C5,C15-methyltransferase: cbiE.
* Adenosyl cobyrinate hexaamide => Adenosyl cobinamide. ATP + Adenosyl cobyrinate hexaamide + (R)-1-Aminopropan-2-ol <=> ADP + Orthophosphate + Adenosyl cobinamide (R07302, EC 6.3.1.10). Catalysed by adenosylcobinamide-phosphate synthase: cbiB (V1225_09320).
* Adenosyl cobyrinate hexaamide => Adenosyl cobinamide phosphate. Adenosyl cobyrinate hexaamide + D-1-Aminopropan-2-ol O-phosphate + ATP <=> Adenosyl cobinamide phosphate + ADP + Orthophosphate (R06529, EC 6.3.1.10). Catalysed by adenosylcobinamide-phosphate synthase: cbiB.
* Dimethylbenzimidazole => N1-(5-Phospho-alpha-D-ribosyl)-5,6-dimethylbenzimidazole. Nicotinate D-ribonucleotide + Dimethylbenzimidazole <=> Nicotinate + N1-(5-Phospho-alpha-D-ribosyl)-5,6-dimethylbenzimidazole + H+ (R04148, EC 2.4.2.21). Catalysed by nicotinate-nucleotide--dimethylbenzimidazole phosphoribosyltransferase: cobT (V1225_02930).

Modules complete in this genome:
* Cobalamin biosynthesis, cobyrinate a,c-diamide => cobalamin (M00122)
